(S)-allantoin degradation in Brassica rapa

Class: Nitrogen metabolism. Proteins placed by automatic annotation (unreviewed entries).

Sub-pathway: allantoate from (S)-allantoin
Step 1 of 1: allantoinase (EC 3.5.2.5). Genes: Bra029537 (M4EL70), BRAPAZ1V2_A09P28040.2 (A0A3P5YI75)
  (S)-allantoin + H2O = allantoate + H(+) [RHEA:17029]
